A KEGG organism pathway
Organism: Mycobacterium lentiflavum (Prokaryotes > Bacteria > Actinomycetota > Mycobacterium)
Genes are placed on KEGG's reference pathway by orthology. The organism may not use every step.

Reactions
- 3-Hydroxyanthranilate => Cinnavalininate. 2 3-Hydroxyanthranilate + 4 Oxygen <=> Cinnavalininate + 2 Superoxide + 2 Hydrogen peroxide + 2 H+ (R02670, EC 1.11.1.21, 1.11.1.6). Catalysed by catalase: MJO58_00885, MJO58_10375, MJO58_25965; catalase-peroxidase: katG (MJO58_14735).
- Indole-3-acetaldehyde => Indole-3-acetate. Indole-3-acetaldehyde + NAD+ + H2O <=> Indole-3-acetate + NADH + H+ (R02678, EC 1.2.1.3). Catalysed by aldehyde dehydrogenase (NAD+): MJO58_00520, MJO58_01385, MJO58_01665, MJO58_02235, MJO58_19480, MJO58_20870, MJO58_21190, MJO58_24470.
- (Indol-3-yl)acetamide => Indole-3-acetate. (Indol-3-yl)acetamide + H2O <=> Indole-3-acetate + Ammonia (R03096, EC 3.5.1.4). Catalysed by amidase: MJO58_09070, MJO58_18425, MJO58_20565, MJO58_23975.
- 3-Hydroxykynurenamine => 4,8-Dihydroxyquinoline. 3-Hydroxykynurenamine + Oxygen <=> 4,8-Dihydroxyquinoline + Ammonia + Hydrogen peroxide (R04907, EC 1.4.3.4). Catalysed by monoamine oxidase: MJO58_06995, MJO58_21290.
- 2-Oxoadipate => Glutaryl-CoA. 2-Oxoadipate + CoA + NAD+ <=> Glutaryl-CoA + CO2 + NADH + H+ (R01933, EC 1.2.1.-). Catalysed by dihydrolipoyl dehydrogenase: lpdA (MJO58_03680).
- Glutaryl-CoA => Crotonoyl-CoA. Glutaryl-CoA + Electron-transferring flavoprotein <=> Crotonoyl-CoA + Reduced electron-transferring flavoprotein + CO2 (R02488, EC 1.3.8.6). Catalysed by glutaryl-CoA dehydrogenase: MJO58_03200, MJO58_07720, MJO58_22265.
- Crotonoyl-CoA => (S)-3-Hydroxybutanoyl-CoA. (S)-3-Hydroxybutanoyl-CoA <=> Crotonoyl-CoA + H2O (R03026, EC 4.2.1.17). Catalysed by enoyl-CoA hydratase: MJO58_11400, MJO58_19255, MJO58_21590; 3-hydroxyacyl-CoA dehydrogenase / enoyl-CoA hydratase / 3-hydroxybutyryl-CoA epimerase: MJO58_23340.
- (S)-3-Hydroxybutanoyl-CoA => Acetoacetyl-CoA. (S)-3-Hydroxybutanoyl-CoA + NAD+ <=> Acetoacetyl-CoA + NADH + H+ (R01975, EC 1.1.1.35). Catalysed by 3-hydroxyacyl-CoA dehydrogenase / enoyl-CoA hydratase / 3-hydroxybutyryl-CoA epimerase: MJO58_23340.
- Acetoacetyl-CoA => Acetyl-CoA. 2 Acetyl-CoA <=> CoA + Acetoacetyl-CoA (R00238, EC 2.3.1.9). Catalysed by acetyl-CoA C-acetyltransferase: MJO58_02355, MJO58_07855, MJO58_13130, MJO58_13890, MJO58_17595, MJO58_19895, MJO58_20050, MJO58_21575, MJO58_22800, MJO58_23065, MJO58_23345, MJO58_23905, MJO58_24840.
- 5-Hydroxykynurenamine => 4,6-Dihydroxyquinoline. 5-Hydroxykynurenamine + H2O + Oxygen <=> 4,6-Dihydroxyquinoline + Ammonia + Hydrogen peroxide + H2O (R04908, EC 1.4.3.4). Catalysed by monoamine oxidase: MJO58_06995, MJO58_21290.
- Serotonin => 5-Hydroxyindoleacetaldehyde. Serotonin + H2O + Oxygen <=> 5-Hydroxyindoleacetaldehyde + Ammonia + Hydrogen peroxide (R02908, EC 1.4.3.4). Catalysed by monoamine oxidase: MJO58_06995, MJO58_21290.
- 5-Hydroxyindoleacetaldehyde => 5-Hydroxyindoleacetate. 5-Hydroxyindoleacetaldehyde + NAD+ + H2O <=> 5-Hydroxyindoleacetate + H+ + NADH (R04903, EC 1.2.1.3). Catalysed by aldehyde dehydrogenase (NAD+): MJO58_00520, MJO58_01385, MJO58_01665, MJO58_02235, MJO58_19480, MJO58_20870, MJO58_21190, MJO58_24470.
- Tryptamine => Indole-3-acetaldehyde. Tryptamine + H2O + Oxygen <=> Indole-3-acetaldehyde + Ammonia + Hydrogen peroxide (R02173, EC 1.4.3.4). Catalysed by monoamine oxidase: MJO58_06995, MJO58_21290.

This pathway is Tryptophan metabolism - Mycobacterium lentiflavum.
KEGG pathway mlw00380
Class: Metabolism > Amino acid metabolism
